L-homocysteine biosynthesis in Salinisphaera shabanensis E1L3A

Class: Amino-acid biosynthesis. Proteins placed by automatic annotation (unreviewed entries).

Sub-pathway: L-homocysteine from S-adenosyl-L-homocysteine
Step 1 of 1: adenosylhomocysteinase (EC 3.13.2.1). Genes: ahcY (SSPSH_001167, U2E7J2)
  S-adenosyl-L-homocysteine + H2O = L-homocysteine + adenosine [RHEA:21708]
